Organism: Salvia bowleyana
Source: MapMan bin assignment (PLAZA 5.0)

Genes assigned to this bin (2):
- SalBow6G0296
- SalBow6G6569

MapMan bin: Cytoskeleton organisation > microfilament network > actin organisation > regulator protein (CAP1)
Identifier: 20.2.3.2
Parent bin: Cytoskeleton organisation > microfilament network > actin organisation
